AMP biosynthesis via salvage pathway in Bos grunniens

Class: Purine metabolism. Proteins placed by automatic annotation (unreviewed entries).

Sub-pathway: AMP from adenine
Step 1 of 1: adenine phosphoribosyltransferase (EC 2.4.2.7). Genes: APRT (A0A8C0ALM8)
  AMP + diphosphate = 5-phospho-alpha-D-ribose 1-diphosphate + adenine [RHEA:16609]

Sub-pathway: AMP from adenosine
Step 1 of 1: adenosine kinase (EC 2.7.1.20). Genes: ENSBGRG00000009346.1 (A0A8B9WZT3), ENSBGRG00000019146.1 (A0A8B9Y2D7)
  adenosine + ATP = AMP + ADP + H(+) [RHEA:20824]
